Lipid metabolism > glycerolipid biosynthesis > diacylglycerol > phosphatidate phosphatase (LPP-gamma)
Brassica napus, MapMan bin assignment (PLAZA 5.0)

Identifier: 5.2.2.3
Parent bin: Lipid metabolism > glycerolipid biosynthesis > diacylglycerol

Genes assigned to this bin (3):
- C02p00780
- A10p32790
- C09p73660
